Lipid metabolism > lipid degradation > glycerol metabolism > glycerol-3-phosphatase
Triticum dicoccoides, MapMan bin assignment (PLAZA 5.0)

Identifier: 5.7.4.1
Parent bin: Lipid metabolism > lipid degradation > glycerol metabolism

Genes assigned to this bin (1):
- TRIDC3BG080640
